Clusters of the STRING functional association network
Organism: Kitasatospora griseola

DNA breaking-rejoining enzyme, catalytic core, and SinI-like, DNA-binding domain: KIQ67362.1 (Hypothetical protein); KIQ67013.1 (Hypothetical protein); KIQ67014.1 (Hypothetical protein); KIQ61551.1 (Hypothetical protein); KIQ62848.1 (Integrase); KIQ62849.1 (Excisionase); KIQ62850.1 (Hypothetical protein); KIQ62908.1 (Integrase); KIQ62909.1 (Xis); KIQ63144.1 (Hypothetical protein)
DNA breaking-rejoining enzyme, catalytic core, and Helix-turn-helix domain: KIQ61551.1 (Hypothetical protein); KIQ62848.1 (Integrase); KIQ62849.1 (Excisionase); KIQ62850.1 (Hypothetical protein); KIQ63144.1 (Hypothetical protein)
Diaminopimelate biosynthesis, and ACT domain: dapB (Dihydrodipicolinate reductase); dapA (Dihydrodipicolinate synthase); asd (Aspartate-semialdehyde dehydrogenase); KIQ63870.1 (Dihydrodipicolinate synthase); KIQ62842.1 (Aspartate kinase)
Mixed, incl. Integrase, SAM-like, N-terminal, and Helix-turn-helix domain: KIQ61508.1 (Integrase); KIQ61509.1 (Excisionase); KIQ61510.1 (Replication initiation protein); KIQ61511.1 (Hypothetical protein); KIQ61512.1 (Hypothetical protein)
protein-DNA covalent cross-linking, and Integrase/recombinase, N-terminal: KIQ66813.1 (Hypothetical protein); KIQ66815.1 (Hypothetical protein); KIQ67067.1 (Hypothetical protein); KIQ67068.1 (Hypothetical protein); KIQ63716.1 (Integrase)
Mixed, incl. 5-3 DNA helicase activity, and DNA primase activity: KIQ61997.1 (Hypothetical protein); KIQ61998.1 (Hypothetical protein); KIQ61999.1 (Hypothetical protein); KIQ62000.1 (DNA primase); KIQ62001.1 (ATP-binding protein)
Mixed, incl. Regulation of locomotion, and Aminoacyl-tRNA editing domain: KIQ66235.1 (Hypothetical protein); KIQ67205.1 (Regulatory protein); KIQ66236.1 (Hypothetical protein); KIQ66606.1 (prolyl-tRNA synthetase); KIQ66737.1 (Hypothetical protein); KIQ64398.1 (Hypothetical protein); KIQ64986.1 (Membrane protein); KIQ65596.1 (Hypothetical protein); KIQ66092.1 (Methyltransferase); KIQ61593.1 (Hypothetical protein); KIQ61974.1 (Antibiotic resistance protein); KIQ62562.1 (Hypothetical protein); KIQ64199.1 (Suppressor of fused domain protein); KIQ63556.1 (Antibiotic resistance protein MarC); KIQ63557.1 (Phosphoesterase)
Mixed, incl. Regulation of locomotion, and Aminoacyl-tRNA editing domain: KIQ66606.1 (prolyl-tRNA synthetase); KIQ66737.1 (Hypothetical protein); KIQ64398.1 (Hypothetical protein); KIQ64986.1 (Membrane protein); KIQ61593.1 (Hypothetical protein); KIQ61974.1 (Antibiotic resistance protein); KIQ62562.1 (Hypothetical protein); KIQ64199.1 (Suppressor of fused domain protein); KIQ63556.1 (Antibiotic resistance protein MarC); KIQ63557.1 (Phosphoesterase)
Mixed, incl. Aminoacyl-tRNA editing domain, and Rv2632c-like: KIQ66606.1 (prolyl-tRNA synthetase); KIQ66737.1 (Hypothetical protein); KIQ64398.1 (Hypothetical protein); KIQ64986.1 (Membrane protein); KIQ61593.1 (Hypothetical protein)
Regulation of locomotion, and Phosphonate and phosphinate metabolism: KIQ61974.1 (Antibiotic resistance protein); KIQ62562.1 (Hypothetical protein); KIQ64199.1 (Suppressor of fused domain protein); KIQ63556.1 (Antibiotic resistance protein MarC); KIQ63557.1 (Phosphoesterase)
Mixed, incl. Methyltransferase Ppm1/Ppm2/Tcmp, and SnoaL-like domain: KIQ66235.1 (Hypothetical protein); KIQ67205.1 (Regulatory protein); KIQ66236.1 (Hypothetical protein); KIQ65596.1 (Hypothetical protein); KIQ66092.1 (Methyltransferase)
Mostly uncharacterized, incl. Winged helix DNA-binding domain, and Uncharacterised MFS-type transporter YbfB: KIQ66216.1 (ArsR family transcriptional regulator); KIQ66217.1 (Purine efflux pump PbuE); KIQ66670.1 (Hypothetical protein); KIQ66671.1 (AsnC family transcriptional regulator); KIQ66672.1 (MFS transporter); KIQ67301.1 (Amidohydrolase); KIQ66764.1 (MarR family transcriptional regulator); KIQ66765.1 (Hypothetical protein); KIQ66766.1 (Molecular chaperone DnaJ); KIQ66767.1 (GCN5 family acetyltransferase); KIQ66768.1 (Chemotaxis protein); KIQ66008.1 (MFS transporter); KIQ65382.1 (Transporter); KIQ65384.1 (Hypothetical protein); KIQ65588.1 (MFS transporter); KIQ62046.1 (MarR family transcriptional regulator); KIQ62047.1 (Hypothetical protein); KIQ63925.1 (Hypothetical protein); KIQ63134.1 (Hypothetical protein); KIQ63135.1 (TetR family transcriptional regulator); KIQ64126.1 (MFS transporter)
Mixed, incl. Major facilitator superfamily domain, and Amidohydrolase: KIQ66216.1 (ArsR family transcriptional regulator); KIQ66217.1 (Purine efflux pump PbuE); KIQ66670.1 (Hypothetical protein); KIQ66671.1 (AsnC family transcriptional regulator); KIQ66672.1 (MFS transporter); KIQ67301.1 (Amidohydrolase); KIQ66008.1 (MFS transporter); KIQ65382.1 (Transporter); KIQ65384.1 (Hypothetical protein); KIQ65588.1 (MFS transporter); KIQ63134.1 (Hypothetical protein); KIQ63135.1 (TetR family transcriptional regulator); KIQ64126.1 (MFS transporter)
Mixed, incl. Uncharacterised MFS-type transporter YbfB, and Major facilitator superfamily domain: KIQ66008.1 (MFS transporter); KIQ65382.1 (Transporter); KIQ65384.1 (Hypothetical protein); KIQ65588.1 (MFS transporter); KIQ63134.1 (Hypothetical protein); KIQ63135.1 (TetR family transcriptional regulator); KIQ64126.1 (MFS transporter)
Mixed, incl. Winged helix DNA-binding domain, and Uncharacterised MFS-type transporter YbfB: KIQ66764.1 (MarR family transcriptional regulator); KIQ66765.1 (Hypothetical protein); KIQ66766.1 (Molecular chaperone DnaJ); KIQ66767.1 (GCN5 family acetyltransferase); KIQ66768.1 (Chemotaxis protein)
Mixed, incl. Tox-PL domain, and Phospholipase activity: KIQ64890.1 (Hypothetical protein); KIQ64891.1 (Hypothetical protein); KIQ64893.1 (Hypothetical protein); KIQ65317.1 (Hypothetical protein); KIQ65318.1 (Hypothetical protein); KIQ65442.1 (Hypothetical protein); KIQ63428.1 (Hypothetical protein); KIQ63430.1 (GDSL family lipase)
Mostly uncharacterized, incl. PD-(D/E)XK endonuclease-like domain superfamily, and Exonuclease domain in DNA-polymerase alpha and epsilon chain, ribonuclease T and other exonucleases: KIQ67015.1 (Hypothetical protein); KIQ67016.1 (Hypothetical protein); KIQ67017.1 (Hypothetical protein); KIQ67018.1 (Hypothetical protein); KIQ67363.1 (Hypothetical protein); KIQ67019.1 (Recombinase RecT); KIQ67020.1 (3'-5' exonuclease of DNA polymerase III); KIQ67021.1 (Hypothetical protein); KIQ67022.1 (Hypothetical protein); KIQ67023.1 (Hypothetical protein); KIQ67024.1 (Hypothetical protein)
Mixed, incl. PD-(D/E)XK endonuclease-like domain superfamily, and Exonuclease domain in DNA-polymerase alpha and epsilon chain, ribonuclease T and other exonucleases: KIQ67363.1 (Hypothetical protein); KIQ67019.1 (Recombinase RecT); KIQ67020.1 (3'-5' exonuclease of DNA polymerase III); KIQ67021.1 (Hypothetical protein); KIQ67022.1 (Hypothetical protein)
Arginine biosynthesis, and Ornithine carbamoyltransferase: arcA (Arginine deiminase); KIQ66403.1 (Ornithine carbamoyltransferase); argH (Argininosuccinate lyase); argG (Argininosuccinate synthase); argR (Arginine repressor); argD (Acetylornithine aminotransferase); argB (Acetylglutamate kinase); argJ (N-acetylglutamate synthase); argC (N-acetyl-gamma-glutamyl-phosphate reductase); KIQ61538.1 (Aminotransferase); KIQ62136.1 (Ornithine carbamoyltransferase)
DNA topoisomerase type II (double strand cut, ATP-hydrolyzing) activity, and RmlC-like cupin domain superfamily: KIQ66620.1 (Hypothetical protein); KIQ66621.1 (Hypothetical protein); KIQ66622.1 (Hypothetical protein); KIQ67286.1 (Hypothetical protein); KIQ66623.1 (Hypothetical protein)
Mixed, incl. DNA restriction-modification system, and Endonuclease activity: KIQ67025.1 (Hypothetical protein); KIQ67026.1 (Hypothetical protein); KIQ67027.1 (Hypothetical protein); KIQ67028.1 (Hypothetical protein); KIQ67029.1 (Hypothetical protein); KIQ67030.1 (Hypothetical protein); KIQ67031.1 (Hypothetical protein); KIQ67364.1 (Hypothetical protein); KIQ67032.1 (Hypothetical protein); KIQ67033.1 (Hypothetical protein); KIQ67034.1 (Hypothetical protein); KIQ64578.1 (HNH nuclease); KIQ65911.1 (DNA mismatch repair protein Vsr); KIQ65458.1 (Hypothetical protein); KIQ65459.1 (Hypothetical protein); KIQ62169.1 (Hypothetical protein); KIQ62170.1 (Spermine synthase); KIQ62171.1 (Hypothetical protein); KIQ63953.1 (Hypothetical protein); KIQ63954.1 (Hypothetical protein); KIQ62399.1 (Terminase); KIQ62686.1 (Hypothetical protein); KIQ62921.1 (Hypothetical protein)
Mixed, incl. DNA restriction-modification system, and HNH nucleases: KIQ64578.1 (HNH nuclease); KIQ65911.1 (DNA mismatch repair protein Vsr); KIQ65458.1 (Hypothetical protein); KIQ65459.1 (Hypothetical protein); KIQ62169.1 (Hypothetical protein); KIQ62170.1 (Spermine synthase); KIQ62171.1 (Hypothetical protein); KIQ63953.1 (Hypothetical protein); KIQ63954.1 (Hypothetical protein); KIQ62399.1 (Terminase); KIQ62686.1 (Hypothetical protein); KIQ62921.1 (Hypothetical protein)
Mixed, incl. DNA restriction-modification system, and HNH nucleases: KIQ64578.1 (HNH nuclease); KIQ65911.1 (DNA mismatch repair protein Vsr); KIQ65458.1 (Hypothetical protein); KIQ65459.1 (Hypothetical protein); KIQ62399.1 (Terminase); KIQ62686.1 (Hypothetical protein); KIQ62921.1 (Hypothetical protein)
Mixed, incl. Spermidine biosynthetic process, and Cell adhesion: KIQ62169.1 (Hypothetical protein); KIQ62170.1 (Spermine synthase); KIQ62171.1 (Hypothetical protein); KIQ63953.1 (Hypothetical protein); KIQ63954.1 (Hypothetical protein)
Arginine biosynthesis: argR (Arginine repressor); argD (Acetylornithine aminotransferase); argB (Acetylglutamate kinase); argJ (N-acetylglutamate synthase); argC (N-acetyl-gamma-glutamyl-phosphate reductase)
Mostly uncharacterized, incl. C-5 methylation of cytosine: KIQ67029.1 (Hypothetical protein); KIQ67030.1 (Hypothetical protein); KIQ67031.1 (Hypothetical protein); KIQ67364.1 (Hypothetical protein); KIQ67032.1 (Hypothetical protein); KIQ67033.1 (Hypothetical protein); KIQ67034.1 (Hypothetical protein)
Mixed, incl. SseB protein, C-terminal, and DinB-like domain: KIQ66249.1 (Hypothetical protein); KIQ66250.1 (Hypothetical protein); KIQ67138.1 (Hypothetical protein); KIQ67139.1 (ArsR family transcriptional regulator); KIQ67140.1 (Hypothetical protein); KIQ64958.1 (TetR family transcriptional regulator); KIQ64959.1 (Hypothetical protein); KIQ61646.1 (Hypothetical protein); KIQ62601.1 (Hypothetical protein); KIQ63724.1 (Hypothetical protein); KIQ64232.1 (Hypothetical protein); KIQ63731.1 (Hypothetical protein); KIQ64233.1 (Membrane protein)
Mixed, incl. SseB protein, C-terminal, and Ricin-type beta-trefoil lectin domain-like: KIQ66249.1 (Hypothetical protein); KIQ66250.1 (Hypothetical protein); KIQ61646.1 (Hypothetical protein); KIQ62601.1 (Hypothetical protein); KIQ63724.1 (Hypothetical protein); KIQ64232.1 (Hypothetical protein); KIQ63731.1 (Hypothetical protein); KIQ64233.1 (Membrane protein)
Mixed, incl. DinB-like domain, and Activator of Hsp90 ATPase homolog 1-like protein: KIQ67138.1 (Hypothetical protein); KIQ67139.1 (ArsR family transcriptional regulator); KIQ67140.1 (Hypothetical protein); KIQ64958.1 (TetR family transcriptional regulator); KIQ64959.1 (Hypothetical protein)
Transposase activity, and Crotonyl-CoA reductase: KIQ64618.1 (Transposase); KIQ64619.1 (Transposase); KIQ64620.1 (Endonuclease DDE); KIQ65914.1 (Transposase); KIQ65915.1 (Transposase); KIQ64688.1 (NADPH:quinone reductase); KIQ64689.1 (Hypothetical protein); KIQ64690.1 (Hypothetical protein); KIQ64691.1 (Hypothetical protein); KIQ64693.1 (Transposase); KIQ64694.1 (Transposase); KIQ65265.1 (Hypothetical protein); KIQ65266.1 (Transposase); KIQ65267.1 (Transposase); KIQ64257.1 (Hypothetical protein); KIQ64266.1 (Transposase); KIQ64267.1 (Transposase); KIQ61561.1 (Transposase); KIQ61696.1 (Transposase); KIQ61911.1 (Transposase); KIQ61912.1 (Transposase); KIQ63116.1 (Transposase)
Transposase activity: KIQ64618.1 (Transposase); KIQ64619.1 (Transposase); KIQ64620.1 (Endonuclease DDE); KIQ65914.1 (Transposase); KIQ65915.1 (Transposase); KIQ64257.1 (Hypothetical protein); KIQ64266.1 (Transposase); KIQ64267.1 (Transposase); KIQ61561.1 (Transposase); KIQ61696.1 (Transposase); KIQ61911.1 (Transposase); KIQ61912.1 (Transposase); KIQ63116.1 (Transposase)
Transposase, IS4-like, and Putative transposase IS4/IS5 family: KIQ65914.1 (Transposase); KIQ65915.1 (Transposase); KIQ61561.1 (Transposase); KIQ61911.1 (Transposase); KIQ61912.1 (Transposase)
Mixed, incl. Crotonyl-CoA reductase, and Bacterial transcriptional activator domain: KIQ64688.1 (NADPH:quinone reductase); KIQ64689.1 (Hypothetical protein); KIQ64690.1 (Hypothetical protein); KIQ64691.1 (Hypothetical protein); KIQ64693.1 (Transposase); KIQ64694.1 (Transposase)
JmjC domain, and Signal: KIQ63409.1 (Hypothetical protein); KIQ63411.1 (Hypothetical protein); KIQ63412.1 (Hypothetical protein); KIQ63413.1 (Hypothetical protein); KIQ63414.1 (Hypothetical protein)
Mixed, incl. PQQ-like domain, and Inhibition of nitric oxide production: KIQ66471.1 (Hypothetical protein); KIQ67255.1 (Hypothetical protein); KIQ66472.1 (Hypothetical protein); KIQ66473.1 (Hypothetical protein); KIQ66474.1 (Hypothetical protein)
Phenylalanine, tyrosine and tryptophan biosynthesis, and Anthranilate synthase/para-aminobenzoate synthase like domain: aroQ (3-dehydroquinate dehydratase); aroB (3-dehydroquinate synthase); aroK (Shikimate kinase); aroC (Chorismate synthase); KIQ66930.1 (Shikimate dehydrogenase); KIQ66971.1 (Class IV aminotransferase); KIQ67353.1 (Chloride transporter); KIQ64588.1 (Alanine dehydrogenase); KIQ64595.1 (Prephenate dehydrogenase); aroA (3-phosphoshikimate 1-carboxyvinyltransferase); KIQ61644.1 (Aminotransferase); trpA (Tryptophan synthase subunit alpha); trpB (Tryptophan synthase subunit beta); trpC (Indole-3-glycerol phosphate synthase); trpE (Anthranilate synthase component I); KIQ61807.1 (Phospho-2-dehydro-3-deoxyheptonate aldolase); KIQ61808.1 (Anthranilate synthase); trpD (Anthranilate phosphoribosyltransferase); KIQ63957.1 (Chorismate mutase); ilvE (Branched-chain amino acid aminotransferase); KIQ64002.1 (Alanine racemase); KIQ62555.1 (Aspartate aminotransferase); KIQ63034.1 (Aminodeoxychorismate synthase subunit PabA); pat (Aminotransferase); KIQ63090.1 (Prephenate dehydratase); KIQ63126.1 (Valine dehydrogenase); KIQ63480.1 (Aminotransferase); aroA-2 (3-phosphoshikimate 1-carboxyvinyltransferase)
Aromatic amino acid biosynthesis, and Anthranilate synthase/para-aminobenzoate synthase like domain: aroQ (3-dehydroquinate dehydratase); aroB (3-dehydroquinate synthase); aroK (Shikimate kinase); aroC (Chorismate synthase); KIQ66930.1 (Shikimate dehydrogenase); KIQ67353.1 (Chloride transporter); aroA (3-phosphoshikimate 1-carboxyvinyltransferase); trpA (Tryptophan synthase subunit alpha); trpB (Tryptophan synthase subunit beta); trpC (Indole-3-glycerol phosphate synthase); trpE (Anthranilate synthase component I); KIQ61807.1 (Phospho-2-dehydro-3-deoxyheptonate aldolase); KIQ61808.1 (Anthranilate synthase); trpD (Anthranilate phosphoribosyltransferase); KIQ63957.1 (Chorismate mutase); KIQ63034.1 (Aminodeoxychorismate synthase subunit PabA); aroA-2 (3-phosphoshikimate 1-carboxyvinyltransferase)
Chorismate biosynthetic process: aroB (3-dehydroquinate synthase); aroK (Shikimate kinase); aroC (Chorismate synthase); KIQ66930.1 (Shikimate dehydrogenase); aroA-2 (3-phosphoshikimate 1-carboxyvinyltransferase)
Mostly uncharacterized, incl. Dinitrosyl-iron complex binding: KIQ67035.1 (Hypothetical protein); KIQ67036.1 (Hypothetical protein); KIQ67037.1 (Hypothetical protein); KIQ67365.1 (Hypothetical protein); KIQ67038.1 (Hypothetical protein); KIQ67039.1 (Hypothetical protein)
Uncharacterized: KIQ62424.1 (Hypothetical protein); KIQ62425.1 (Hypothetical protein); KIQ62426.1 (Hypothetical protein); KIQ62427.1 (Hypothetical protein); KIQ62428.1 (Hypothetical protein); KIQ62429.1 (Hypothetical protein)
